Pathway: Apoptosis - Oncorhynchus nerka (sockeye salmon)
KEGG pathway one04210
Organism: Oncorhynchus nerka (sockeye salmon) (Eukaryotes > Animals > Fishes > other Teleostei)
Projected from a reference pathway through KEGG orthologs, so not all of it need apply to this organism.
Class: Cellular Processes > Cell growth and death

Apoptosis is a genetically programmed process for the elimination of damaged or redundant cells by activation of caspases (aspartate-specific cysteine proteases). The onset of apoptosis is controlled by numerous interrelating processes. The 'extrinsic' pathway involves stimulation of members of the tumor necrosis factor (TNF) receptor subfamily, such as TNFRI, CD95/Fas or TRAILR (death receptors), located at the cell surface, by their specific ligands, such as TNF-alpha, FasL or TRAIL, respectively. The 'intrinsic' pathway is activated mainly by non-receptor stimuli, such as DNA damage, ER stress, metabolic stress, UV radiation or growth-factor deprivation. The central event in the 'intrinsic' pathway is the mitochondrial outer membrane permeabilization (MOMP), which leads to the release of cytochrome c. These two pathways converge at the level of effector caspases, such as caspase-3 and caspase-7. The third major pathway is initiated by the constituents of cytotoxic granules (e.g. Perforin and Granzyme B) that are released by CTLs (cytotoxic T-cells) and NK (natural killer) cells. Granzyme B, similarly to the caspases, cleaves its substrates after aspartic acid residues, suggesting that this protease has the ability to activate members of the caspase family directly. It is the balance between the pro-apoptotic and anti-apoptotic signals that eventually determines whether cells will undergo apoptosis, survive or proliferate. TNF family of ligands activates anti-apoptotic or cell-survival signals as well as apoptotic signals. NGF and Interleukin-3 promotes the survival, proliferation and differentiation of neurons or hematopoietic cells, respectively. Withdrawal of these growth factors leads to cell death, as described above.

Interactions and regulation (reference wiring, genes placed by orthology):
* 115104989 [TNFSF10]/115131017 [TNFSF10] activates hdr group (hdr, 115121617 [TNFRSF10A_B], 115140265 [TNFRSF10A_B], 115147151 [TNFRSF10A_B]).
* hdr group activates fadd/115112795 [FADD].
* fadd/115112795 [FADD] activates casp8 group (casp8, 115109425 [CASP8], 115114693 [CASP8], 115119721 [CASP8]).
* casp8 group activates casp6, casp3b group (casp3b, casp3a, 115111788 [CASP3], 115145810 [CASP3]), casp7/115101020 [CASP7]/115121027 [CASP7] and bida.
* casp6 inhibits lmnb2 group (lmnb2, lmnb1, 115104111 [LMNA], 115131814 [LMNA], 115141082 [LMNA]).
* casp7/115101020 [CASP7]/115121027 [CASP7] inhibits parp1 group (parp1, parp2, parp4, parp3, 115142318 [PARP3_4]).
* casp3b group inhibits 115119221 [SPTAN]/115147095 [SPTAN], parp1 group and dffa.
* 115107419 [TNFSF6] group (115107419 [TNFSF6], 115129399 [TNFSF6], 115131153 [TNFSF6], 115145481 [TNFSF6]) activates 115113221 [TNFRSF6]/115135098 [TNFRSF6].
* 115113221 [TNFRSF6]/115135098 [TNFRSF6] activates fadd/115112795 [FADD] and 115128379 [DAXX]/115131619 [DAXX].
* 115128379 [DAXX]/115131619 [DAXX] activates 115105478 [MAP3K5] group (115105478 [MAP3K5], 115107688 [MAP3K5], 115139480 [MAP3K5], 115141219 [MAP3K5]).
* 115105478 [MAP3K5] group activates mapk10 group (mapk10, 115106409 [JNK], 115113414 [JNK], 115128757 [JNK], 115130519 [JNK], 115135343 [JNK], 115144005 [JNK], 115146824 [JNK]) by phosphorylation.
* mapk10 group inhibits 115101947 [BCL2L1] group (115101947 [BCL2L1], 115132136 [BCL2L1], 115137504 [BCL2L1], 115143375 [BCL2L1]) and 115103013 [BCL2] group (115103013 [BCL2], 115104895 [BCL2], 115114494 [BCL2], 115130175 [BCL2]) by phosphorylation.
* mapk10 group activates bida.
* mapk10 group activates 115101321 [BAD]/115135649 [BAD], june group (june, jun, 115102911 [JUN], 115108486 [JUN], 115114614 [JUN]) and fosab group (fosab, fosaa, 115116789 [FOS], 115116793 [FOS], 115118999 [FOS], 115146645 [FOS]) by phosphorylation.
* 115101321 [BAD]/115135649 [BAD] inhibits 115103013 [BCL2] group.
* 115103013 [BCL2] group inhibits 115104160 [BAX] group (115104160 [BAX], 115104161 [BAX], 115110050 [BAX], 115110306 [BAX], 115112092 [BAX], 115113507 [BAX], 115145272 [BAX]).
* 115101947 [BCL2L1] group inhibits 115104160 [BAX] group.
* fosab group induces expression of tp53/115133606 [TP53]/115138149 [TP53], 115113221 [TNFRSF6]/115135098 [TNFRSF6], 115107419 [TNFSF6] group and bcl2l11/115113146 [BCL2L11].
* june group induces expression of tp53/115133606 [TP53]/115138149 [TP53], 115113221 [TNFRSF6]/115135098 [TNFRSF6], 115107419 [TNFSF6] group and bcl2l11/115113146 [BCL2L11].
* 115128090 [CFLAR] inhibits casp8 group.
* The complex of traf2a group (traf2a, traf2b, 115101153 [TRAF2], 115121372 [TRAF2], 115147161 [TRAF2]) + 115125312 [ERN1] activates 115105478 [MAP3K5] group.
* Calcium cation activates si:dkeyp-50d11.2 group (si:dkeyp-50d11.2, 115120433 [CAPN1], 115120435 [CAPN1], 115133377 [CAPN1], 115137941 [CAPN1], 115142698 [CAPN1], 115107157 [CAPN2], 115122462 [CAPN2], 115126231 [CAPN2], 115142697 [CAPN2], 115142699 [CAPN2]).
* si:ch211-212d10.1 group (si:ch211-212d10.1, 115116173 [GZMB], 115136727 [GZMB], 115136728 [GZMB]) inhibits 115101055 [TUBA] group (115101055 [TUBA], 115101056 [TUBA], 115102399 [TUBA], 115102512 [TUBA], 115102514 [TUBA], 115106030 [TUBA], 115106037 [TUBA], si:ch211-114n24.6, 115125303 [TUBA], 115132043 [TUBA], 115132370 [TUBA], 115132468 [TUBA], 115134100 [TUBA], 115141048 [TUBA], 115141053 [TUBA], 115143076 [TUBA], 115143077 [TUBA], 115143078 [TUBA]), 115103930 [MCL1]/115141057 [MCL1], lmnb2 group, parp1 group and dffa.
* si:ch211-212d10.1 group activates casp3b group, casp7/115101020 [CASP7]/115121027 [CASP7], casp8 group and bida.
* tnfa/115114686 [TNF]/115121957 [TNF] activates 115132098 [TNFRSF1A]/115140757 [TNFRSF1A]/115140758 [TNFRSF1A].
* 115132098 [TNFRSF1A]/115140757 [TNFRSF1A]/115140758 [TNFRSF1A] activates the complex of fadd/115112795 [FADD] + tradd/115112296 [TRADD] and the complex of traf2a group + 115102987 [RIPK1]/115114526 [RIPK1] + tradd/115112296 [TRADD].
* The complex of fadd/115112795 [FADD] + tradd/115112296 [TRADD] activates casp8 group.
* traf2a group activates dab2ip group (dab2ip, 115111316 [DAB2IP], 115126089 [DAB2IP], 115139746 [DAB2IP]) and 115104159 [MAP3K14]/115106439 [MAP3K14]/115110305 [MAP3K14].
* dab2ip group activates 115105478 [MAP3K5] group.
* 115104159 [MAP3K14]/115106439 [MAP3K14]/115110305 [MAP3K14] activates ikbkb group (ikbkb, 115106499 [IKBKA], 115106755 [IKBKA], 115143915 [IKBKA]) by phosphorylation.
* ikbkb group activates nfkbiab group (nfkbiab, 115107605 [NFKBIA], 115139653 [NFKBIA], 115146050 [NFKBIA]) by phosphorylation.
* nfkbiab group dissociates from 115129372 [NFKB1] group (115129372 [NFKB1], 115130601 [NFKB1], 115133625 [RELA], 115138159 [RELA]).
* 115129372 [NFKB1] group induces expression of ptpn13, 115128090 [CFLAR], birc2 group (birc2, xiap, birc5a, birc5b, 115117826 [XIAP]), gadd45ga group (gadd45ga, 115101822 [GADD45], 115108158 [GADD45], 115109117 [GADD45], 115114885 [GADD45], 115117493 [GADD45], 115119683 [GADD45], 115128891 [GADD45], 115140609 [GADD45], 115145189 [GADD45], 115147014 [GADD45], 115147015 [GADD45]), traf1 group (traf1, traf2a, traf2b, 115101153 [TRAF2], 115121372 [TRAF2], 115147161 [TRAF2]) and 115101947 [BCL2L1] group.
* eif2s1a/115107904 [EIF2S1]/115145964 [EIF2S1] activates atf4a/115104014 [ATF4]/115110115 [ATF4].
* atf4a/115104014 [ATF4]/115110115 [ATF4] induces expression of ddit3/115135327 [DDIT3].
* ddit3/115135327 [DDIT3] indirectly inhibits 115101947 [BCL2L1] group and 115103013 [BCL2] group.
* casp2 activates bida.
* ctsc group (ctsc, ctsh, ctsk, ctsla, cts12, ctso, 115117358 [CTSB], 115117380 [CTSB], 115122135 [CTSB], 115139312 [CTSB], 115145893 [CTSB], 115104015 [CTSD], 115110117 [CTSD], 115144806 [CTSD], 115129201 [CTSF], 115130958 [CTSF], 115113802 [CTSH], 115103964 [CTSK], 115124539 [CTSL], 115126867 [CTSL], 115128955 [CTSL], 115128956 [CTSL], 115128957 [CTSL], 115142647 [CTSL], 115103957 [CTSS], 115141062 [CTSS], 115119876 [CTSZ], 115141247 [CTSZ], 115143058 [CTSZ]) inhibits 115101947 [BCL2L1] group, 115103013 [BCL2] group and birc2 group.
* ctsc group activates bida.
* birc2 group inhibits casp9, casp3b group and casp7/115101020 [CASP7]/115121027 [CASP7].
* casp9 inhibits parp1 group.
* casp9 activates casp6, casp3b group and casp7/115101020 [CASP7]/115121027 [CASP7].
* 115103930 [MCL1]/115141057 [MCL1] inhibits bcl2l11/115113146 [BCL2L11].
* bcl2l11/115113146 [BCL2L11] inhibits 115101947 [BCL2L1] group and 115103013 [BCL2] group.
* bcl2l11/115113146 [BCL2L11] activates 115104160 [BAX] group.
* diablob/115136771 [DIABLO]/115142173 [DIABLO] inhibits birc2 group.
* 115106085 [SEPT4] group (115106085 [SEPT4], 115106820 [SEPT4], 115137772 [SEPT4], 115141780 [SEPT4]) inhibits birc2 group.
* atm activates tp53/115133606 [TP53]/115138149 [TP53] by phosphorylation.
* tp53/115133606 [TP53]/115138149 [TP53] induces expression of 115104160 [BAX] group, bida, apaf1/115132926 [APAF1], 115113221 [TNFRSF6]/115135098 [TNFRSF6] and hdr group.
* 115109380 [CYC]/115116349 [CYC]/115123317 [CYC] activates casp9.
* 115109380 [CYC]/115116349 [CYC]/115123317 [CYC] binds apaf1/115132926 [APAF1].
* apaf1/115132926 [APAF1] activates casp9.
* ngfb/115118265 [NGFB] activates ntrk1/115114168 [NTRK1].
* ntrk1/115114168 [NTRK1] indirectly activates pik3ca group (pik3ca, pik3cd, pik3r1, pik3r3b, 115103316 [PIK3CA_B_D], 115114142 [PIK3CA_B_D], 115136609 [PIK3CA_B_D], 115141974 [PIK3CA_B_D], 115102907 [PIK3R1_2_3], 115103245 [PIK3R1_2_3], 115108180 [PIK3R1_2_3], 115109150 [PIK3R1_2_3], 115112007 [PIK3R1_2_3], 115114221 [PIK3R1_2_3], 115114621 [PIK3R1_2_3], 115125089 [PIK3R1_2_3], 115147159 [PIK3R1_2_3]) and hras group (hras, 115109509 [HRAS], 115109544 [KRAS], 115134119 [KRAS]).
* hras group activates raf1a.
* raf1a activates map2k2a/map2k2b/115144888 [MAP2K2] by phosphorylation.
* map2k2a/map2k2b/115144888 [MAP2K2] activates 115110004 [ERK]/115145247 [ERK] by phosphorylation.
* 115110004 [ERK]/115145247 [ERK] indirectly induces expression of 115103013 [BCL2] group.
* pik3ca group activates Phosphatidylinositol-3,4,5-trisphosphate.
* Phosphatidylinositol-3,4,5-trisphosphate activates pdpk1b/115143876 [PDPK1].
* pdpk1b/115143876 [PDPK1] activates akt3b group (akt3b, akt2, akt3a, 115103883 [AKT], 115107835 [AKT], 115135438 [AKT], 115138454 [AKT], 115139339 [AKT], 115141982 [AKT], 115146263 [AKT], 115146827 [AKT]) by phosphorylation.
* akt3b group inhibits 115101321 [BAD]/115135649 [BAD] by phosphorylation.
* akt3b group activates ikbkb group by phosphorylation.
* csf2rb/115110111 [CSF2RB] activates hras group.
* csf2rb/115110111 [CSF2RB] indirectly activates pik3ca group.

Genes:
* 115101020: caspase-7-like [K04397; EC 3.4.22.60]
* 115101055: tubulin alpha chain, testis-specific-like [K07374]
* 115101056: tubulin alpha chain, testis-specific isoform X1 [K07374]
* dab2ip (115101069): disabled homolog 2-interacting protein isoform X1 [K19901]
* 115101153: TNF receptor-associated factor 2-like isoform X1 [K03173; EC 2.3.2.27]
* 115101321: Bcl-2-antagonist of cell death [K02158]
* si:dkeyp-50d11.2 (115101443): calpain-1 catalytic subunit-like [K01367; EC 3.4.22.52]
* 115101822: growth arrest and DNA-damage-inducible protein [K04402]
* 115101947: bcl-2-like protein 1 [K04570]
* 115102280: DNA fragmentation factor, 40 kD, beta subunit [K02311; EC 3.-.-.-]
* 115102399: tubulin alpha-8 chain-like isoform X1 [K07374]
* casp9 (115102458): caspase-9 [K04399; EC 3.4.22.62]
* 115102512: tubulin alpha-1B chain-like [K07374]
* 115102514: tubulin alpha chain-like [K07374]
* casp8 (115102767): caspase-8-like [K04398; EC 3.4.22.61]
* 115102907: phosphoinositide-3-kinase regulatory subunit alpha/beta/delta [K02649]
* 115102911: transcription factor AP-1 [K04448]
* 115102987: receptor-interacting serine/threonine-protein kinase 1-like isoform X1 [K02861; EC 2.7.11.1]
* 115103013: apoptosis regulator Bcl-2 [K02161]
* 115103245: phosphoinositide-3-kinase regulatory subunit alpha/beta/delta [K02649]
* 115103316: phosphatidylinositol 4,5-bisphosphate 3-kinase catalytic subunit alpha isoform-like [K00922; EC 2.7.1.153]
* akt3b (115103843): RAC-gamma serine/threonine-protein kinase-like [K04456; EC 2.7.11.1]
* 115103883: RAC-gamma serine/threonine-protein kinase-like [K04456; EC 2.7.11.1]
* 115103930: myeloid leukemia cell differntiation protein MCL-1 [K02539]
* 115103957: cathepsin S-like [K01368; EC 3.4.22.27]
* 115103964: cathepsin K-like [K01371; EC 3.4.22.38]
* csf2rb (115104011): cytokine receptor common subunit beta isoform X1 [K04738]
* 115104014: cyclic AMP-dependent transcription factor ATF-4 [K04374]
* 115104015: cathepsin D-like [K01379; EC 3.4.23.5]
* 115104111: lamin A/C [K12641]
* 115104159: mitogen-activated protein kinase kinase kinase 14-like isoform X1 [K04466; EC 2.7.11.25]
* 115104160: apoptosis regulator BAX-like [K02159]
* 115104161: apoptosis regulator BAX-like [K02159]
* 115104895: apoptosis regulator Bcl-2 [K02161]
* 115104989: tumor necrosis factor ligand superfamily member 10-like isoform X1 [K04721]
* 115105478: mitogen-activated protein kinase kinase kinase 5-like [K04426; EC 2.7.11.25]
* aifm1 (115105758): apoptosis-inducing factor 1, mitochondrial isoform X1 [K04727; EC 1.-.-.-]
* ctsla (115105948): cathepsin L1-like [K01365; EC 3.4.22.15]
* ptpn13 (115106029): tyrosine-protein phosphatase non-receptor type 13 isoform X1 [K02374]
* 115106030: tubulin alpha-8 chain-like [K07374]
* 115106037: tubulin alpha chain-like [K07374]
* 115106085: septin 4 [K16943]
* 115106409: mitogen-activated protein kinase 8 isoform X1 [K04440; EC 2.7.11.24]
* 115106439: uncharacterized protein LOC115106439 [K04466; EC 2.7.11.25]
* 115106499: inhibitor of nuclear factor kappa-B kinase subunit alpha-like [K04467; EC 2.7.11.10]
* pdpk1b (115106552): 3-phosphoinositide-dependent protein kinase 1-like [K06276; EC 2.7.11.1]
* 115106755: inhibitor of nuclear factor kappa-B kinase subunit alpha-like isoform X1 [K04467; EC 2.7.11.10]
* 115106820: septin 4 [K16943]
* apaf1 (115107136): apoptotic protease-activating factor 1 isoform X1 [K02084]
* 115107157: calpain-2 catalytic subunit-like [K03853; EC 3.4.22.53]
* si:ch211-212d10.1 (115107389): granzyme-like protein 2 [K01353; EC 3.4.21.79]
* 115107419: tumor necrosis factor ligand superfamily member 6-like [K04389]
* 115107605: NF-kappa-B inhibitor alpha [K04734]
* 115107688: mitogen-activated protein kinase kinase kinase 5-like [K04426; EC 2.7.11.25]
* 115107835: RAC-alpha serine/threonine-protein kinase isoform X1 [K04456; EC 2.7.11.1]
* 115107904: translation initiation factor 2 subunit 1 [K03237]
* 115108158: growth arrest and DNA-damage-inducible protein [K04402]
* 115108180: phosphoinositide-3-kinase regulatory subunit alpha/beta/delta [K02649]
* map2k2a (115108309): dual specificity mitogen-activated protein kinase kinase 2 [K04369; EC 2.7.12.2]
* pik3ca (115108455): phosphatidylinositol 4,5-bisphosphate 3-kinase catalytic subunit alpha isoform isoform X1 [K00922; EC 2.7.1.153]
* 115108486: transcription factor AP-1 [K04448]
* lmnb2 (115108694): lamin-B2 [K07611]
* 115109117: growth arrest and DNA-damage-inducible protein [K04402]
* 115109150: phosphoinositide-3-kinase regulatory subunit alpha/beta/delta [K02649]
* 115109380: cytochrome c [K08738]
* 115109425: caspase-8-like [K04398; EC 3.4.22.61]
* 115109509: GTPase HRas-like [K02833]
* 115109544: GTPase KRas [K07827]
* 115109547: inositol 1,4,5-triphosphate receptor type 2 [K04959]
* 115109932: perforin 1 [K07818]
* 115110004: mitogen-activated protein kinase 1-like [K04371; EC 2.7.11.24]
* 115110050: apoptosis regulator BAX-like [K02159]
* 115110111: cytokine receptor common subunit beta-like isoform X1 [K04738]
* 115110115: cyclic AMP-dependent transcription factor ATF-4 [K04374]
* 115110117: cathepsin D-like [K01379; EC 3.4.23.5]
* prf1.3 (115110206): perforin 1 [K07818]
* 115110305: mitogen-activated protein kinase kinase kinase 14-like isoform X1 [K04466; EC 2.7.11.25]
* 115110306: uncharacterized protein LOC115110306 isoform X1 [K02159]
* 115110754: perforin 1 [K07818]
* prf1.5 (115110973): perforin 1 [K07818]
* endog (115110981): endonuclease G, mitochondrial [K01173]
* hdr (115111061): tumor necrosis factor receptor superfamily member 10B-like isoform X1 [K04722]
* traf1 (115111313): TNF receptor-associated factor 1 [K03172]
* 115111316: disabled homolog 2-interacting protein [K19901]
* 115111788: caspase-3-like [K02187; EC 3.4.22.56]
* traf2a (115111813): TNF receptor-associated factor 2-like isoform X1 [K03173; EC 2.3.2.27]
* gadd45ga (115111867): growth arrest and DNA-damage-inducible protein [K04402]
* 115112007: phosphoinositide-3-kinase regulatory subunit alpha/beta/delta [K02649]
* fadd (115112090): FAS-associated death domain protein [K02373]
* 115112092: apoptosis regulator BAX-like isoform X1 [K02159]
* 115112296: tumor necrosis factor receptor type 1-associated DEATH domain protein [K03171]
* tradd (115112333): tumor necrosis factor receptor type 1-associated DEATH domain protein [K03171]
* 115112795: FAS-associated death domain protein [K02373]
* birc5a (115112869): baculoviral IAP repeat-containing protein 5 [K08731]
* 115113146: Bcl-2-like protein 11 [K16341]
* 115113221: tumor necrosis factor receptor superfamily member 6-like isoform X1 [K04390]
* 115113414: mitogen-activated protein kinase 8-like isoform X1 [K04440; EC 2.7.11.24]
* 115113507: apoptosis regulator BAX-like [K02159]
* 115113802: pro-cathepsin H-like [K01366; EC 3.4.22.16]
* 115114142: phosphatidylinositol 4,5-bisphosphate 3-kinase catalytic subunit alpha isoform-like [K00922; EC 2.7.1.153]
* 115114168: high affinity nerve growth factor receptor-like [K03176; EC 2.7.10.1]
* 115114221: phosphoinositide-3-kinase regulatory subunit alpha/beta/delta [K02649]
* 115114494: apoptosis regulator Bcl-2 [K02161]
* 115114526: receptor-interacting serine/threonine-protein kinase 1-like [K02861; EC 2.7.11.1]
* 115114614: transcription factor AP-1 [K04448]
* 115114621: phosphoinositide-3-kinase regulatory subunit alpha/beta/delta [K02649]
* parp2 (115114658): poly [ADP-ribose] polymerase 2 [K10798, K28005; EC 2.4.2.-, 2.4.2.30]
* 115114686: tumor necrosis factor superfamily, member 2 [K03156]
* 115114693: caspase-8-like isoform X1 [K04398; EC 3.4.22.61]
* map2k2b (115114736): dual specificity mitogen-activated protein kinase kinase 2-like [K04369; EC 2.7.12.2]
* 115114885: growth arrest and DNA-damage-inducible protein [K04402]
* 115115200: perforin 1 [K07818]
* atf4a (115115684): cyclic AMP-dependent transcription factor ATF-4 [K04374]
* 115116173: granzyme B-like [K01353; EC 3.4.21.79]
* 115116349: cytochrome c [K08738]
* tnfa (115116546): tumor necrosis factor superfamily, member 2 [K03156]
* 115116789: proto-oncogene protein c-fos [K04379]
* 115116793: proto-oncogene protein c-fos [K04379]
* si:ch211-114n24.6 (115117342): tubulin alpha chain-like [K07374]
* 115117358: cathepsin B-like [K01363; EC 3.4.22.1]
* 115117380: cathepsin B-like [K01363; EC 3.4.22.1]
* 115117493: growth arrest and DNA-damage-inducible protein [K04402]
* 115117655: inositol 1,4,5-triphosphate receptor type 3 [K04960]
* 115117826: E3 ubiquitin-protein ligase XIAP-like isoform X1 [K04725; EC 2.3.2.27]
* 115118265: nerve growth factor, beta [K02582]
* lmnb1 (115118492): lamin-B1 [K07611]
* xiap (115118688): E3 ubiquitin-protein ligase XIAP-like isoform X1 [K04725; EC 2.3.2.27]
* fosab (115118998): proto-oncogene protein c-fos [K04379]
* 115118999: proto-oncogene protein c-fos [K04379]
* 115119221: spectrin alpha, non-erythrocytic (fodrin) [K06114]
* mapk10 (115119601): mitogen-activated protein kinase 10-like [K04440; EC 2.7.11.24]
* casp6 (115119618): caspase-6 [K04396; EC 3.4.22.59]
* 115119683: growth arrest and DNA-damage-inducible protein [K04402]
* 115119721: caspase-8-like isoform X1 [K04398; EC 3.4.22.61]
* ddit3 (115119825): DNA damage-inducible transcript 3 [K04452]
* 115119876: cathepsin Z-like isoform X1 [K08568; EC 3.4.18.1]
* 115120433: calpain-1 catalytic subunit-like isoform X1 [K01367; EC 3.4.22.52]
* 115120435: calpain-1 catalytic subunit-like [K01367; EC 3.4.22.52]
* 115121027: caspase-3-like [K04397; EC 3.4.22.60]
* 115121372: LOW QUALITY PROTEIN: TNF receptor-associated factor 2-like [K03173; EC 2.3.2.27]
* pik3r1 (115121421): phosphoinositide-3-kinase regulatory subunit alpha/beta/delta [K02649]
* 115121617: tumor necrosis factor receptor superfamily member 10B-like [K04722]
* birc2 (115121787): baculoviral IAP repeat-containing protein 2/3 [K16060]
* 115121957: tumor necrosis factor superfamily, member 2 [K03156]
* 115122135: cathepsin B-like [K01363; EC 3.4.22.1]
* 115122462: calpain-2 catalytic subunit-like [K03853; EC 3.4.22.53]
* traf2b (115122481): TNF receptor-associated factor 2-like [K03173; EC 2.3.2.27]
* 115123317: cytochrome c [K08738]
* 115124539: cathepsin L1-like [K01365; EC 3.4.22.15]
* birc5b (115124792): baculoviral IAP repeat-containing protein 5 [K08731]
* 115125089: phosphoinositide-3-kinase regulatory subunit alpha/beta/delta [K02649]
* 115125303: tubulin alpha chain [K07374]
* 115125312: serine/threonine-protein kinase/endoribonuclease IRE1-like [K08852; EC 2.7.11.1, 3.1.26.-]
* 115126089: disabled homolog 2-interacting protein [K19901]
* 115126231: calpain-2 catalytic subunit-like [K03853; EC 3.4.22.53]
* 115126867: cathepsin L1-like [K01365; EC 3.4.22.15]
* june (115128074): transcription factor AP-1 [K04448]
* 115128090: CASP8 and FADD-like apoptosis regulator [K04724]
* 115128379: death-associated protein 6 [K02308]
* parp4 (115128562): protein mono-ADP-ribosyltransferase PARP4 isoform X1 [K10798; EC 2.4.2.-]
* 115128757: mitogen-activated protein kinase 10 [K04440; EC 2.7.11.24]
* 115128891: growth arrest and DNA-damage-inducible protein [K04402]
* 115128955: cathepsin L1-like [K01365; EC 3.4.22.15]
* 115128956: cathepsin L1-like [K01365; EC 3.4.22.15]
* 115128957: cathepsin L1-like [K01365; EC 3.4.22.15]
* 115129201: cathepsin F-like isoform X1 [K01373; EC 3.4.22.41]
* casp3b (115129259): caspase-3-like [K02187; EC 3.4.22.56]
* 115129372: nuclear factor NF-kappa-B p105 subunit [K02580]
* 115129399: CD40 ligand-like [K04389]
* 115130175: apoptosis regulator Bcl-2 [K02161]
* 115130519: mitogen-activated protein kinase 9-like isoform X1 [K04440; EC 2.7.11.24]
* 115130601: nuclear factor NF-kappa-B p105 subunit [K02580]
* ctso (115130811): cathepsin O isoform X1 [K01374; EC 3.4.22.42]
* 115130958: LOW QUALITY PROTEIN: cathepsin F-like [K01373; EC 3.4.22.41]
* 115131017: tumor necrosis factor ligand superfamily member 10-like [K04721]
* 115131153: CD40 ligand-like isoform X1 [K04389]
* 115131619: death-associated protein 6 [K02308]
* 115131814: lamin A/C [K12641]
* raf1a (115131882): RAF proto-oncogene serine/threonine-protein kinase-like [K04366; EC 2.7.11.1]
* 115132043: tubulin alpha chain-like [K07374]
* 115132098: tumor necrosis factor receptor superfamily member 25-like [K03158]
* 115132136: bcl-2-like protein 1 [K04570]
* itpr3 (115132159): inositol 1,4,5-trisphosphate receptor type 3 isoform X1 [K04960]
* dffa (115132194): DNA fragmentation factor subunit alpha [K02310]
* pik3cd (115132207): phosphatidylinositol 4,5-bisphosphate 3-kinase catalytic subunit delta isoform isoform X1 [K00922; EC 2.7.1.153]
* 115132370: tubulin alpha-8 chain-like [K07374]
* 115132468: tubulin alpha chain isoform X1 [K07374]
* 115132822: DNA fragmentation factor, 40 kD, beta subunit [K02311; EC 3.-.-.-]
* 115132926: apoptotic protease-activating factor [K02084]
* 115133377: calpain-1 catalytic subunit-like isoform X1 [K01367; EC 3.4.22.52]
* 115133465: perforin 1 [K07818]
* 115133606: tumor protein p53 [K04451]
* 115133625: transcription factor p65 [K04735]
* bida (115134062): BH3 interacting domain death agonist [K04726]
* 115134100: tubulin alpha-8 chain-like [K07374]
* 115134115: inositol 1,4,5-triphosphate receptor type 2 [K04959]
* 115134119: GTPase KRas [K07827]
* hras (115134169): GTPase HRas [K02833]
* ctsh (115134231): pro-cathepsin H-like [K01366; EC 3.4.22.16]
* bcl2l11 (115135008): Bcl-2-like protein 11 [K16341]
* 115135098: tumor necrosis factor receptor superfamily member 6-like isoform X1 [K04390]
* 115135327: DNA damage-inducible transcript 3 [K04452]
* 115135343: mitogen-activated protein kinase 8-like isoform X1 [K04440; EC 2.7.11.24]
* tp53 (115135425): cellular tumor antigen p53 isoform X1 [K04451]
* 115135438: RAC-beta serine/threonine-protein kinase-like [K04456; EC 2.7.11.1]
* 115135649: Bcl-2-antagonist of cell death [K02158]
* diablob (115135777): diablo [K10522]
* akt2 (115136593): RAC-beta serine/threonine-protein kinase-like isoform X1 [K04456; EC 2.7.11.1]
* 115136609: phosphatidylinositol 4,5-bisphosphate 3-kinase catalytic subunit beta isoform-like [K00922; EC 2.7.1.153]
* 115136727: granzyme B-like [K01353; EC 3.4.21.79]
* 115136728: granzyme B-like [K01353; EC 3.4.21.79]
* 115136771: diablo [K10522]
* 115137202: inositol 1,4,5-triphosphate receptor type 1 [K04958]
* casp3a (115137223): caspase-3 [K02187; EC 3.4.22.56]
* 115137504: bcl-2-like protein 1 [K04570]
* 115137772: septin 4 [K16943]
* 115137941: calpain-1 catalytic subunit-like [K01367; EC 3.4.22.52]
* 115138000: perforin 1 [K07818]
* 115138149: tumor protein p53 [K04451]
* 115138159: transcription factor p65 [K04735]
* 115138454: RAC-alpha serine/threonine-protein kinase-like isoform X1 [K04456; EC 2.7.11.1]
* fosaa (115138514): proto-oncogene protein c-fos [K04379]
* nfkbiab (115138660): NF-kappa-B inhibitor alpha [K04734]
* eif2s1a (115138726): translation initiation factor 2 subunit 1 [K03237]
* parp1 (115139239): poly [ADP-ribose] polymerase 1 [K24070; EC 2.4.2.30]
* 115139312: cathepsin B-like [K01363; EC 3.4.22.1]
* 115139339: RAC-alpha serine/threonine-protein kinase-like isoform X1 [K04456; EC 2.7.11.1]
* 115139480: mitogen-activated protein kinase kinase kinase 5-like [K04426; EC 2.7.11.25]
* 115139653: NF-kappa-B inhibitor alpha [K04734]
* 115139746: disabled homolog 2-interacting protein [K19901]
* parp3 (115140140): protein mono-ADP-ribosyltransferase PARP3 [K10798; EC 2.4.2.-]
* ikbkb (115140184): inhibitor of nuclear factor kappa-B kinase subunit beta [K07209; EC 2.7.11.10]
* 115140265: tumor necrosis factor receptor superfamily member 10B-like isoform X1 [K04722]
* 115140382: inositol 1,4,5-triphosphate receptor type 1 [K04958]
* 115140609: growth arrest and DNA-damage-inducible protein [K04402]
* 115140757: tumor necrosis factor receptor superfamily member 1A-like [K03158]
* 115140758: tumor necrosis factor receptor superfamily member 1A-like isoform X1 [K03158]
* casp2 (115140808): caspase-2 isoform X1 [K02186; EC 3.4.22.55]
* 115141048: tubulin alpha-1C chain [K07374]
* 115141053: tubulin alpha chain-like [K07374]
* 115141057: myeloid leukemia cell differntiation protein MCL-1 [K02539]
* ctsk (115141061): cathepsin K-like [K01371; EC 3.4.22.38]
* 115141062: cathepsin S-like isoform X1 [K01368; EC 3.4.22.27]
* 115141082: lamin A/C [K12641]
* ntrk1 (115141105): high affinity nerve growth factor receptor-like isoform X1 [K03176; EC 2.7.10.1]
* 115141219: mitogen-activated protein kinase kinase kinase 5-like [K04426; EC 2.7.11.25]
* 115141247: cathepsin Z-like [K08568; EC 3.4.18.1]
* 115141780: septin 4 [K16943]
* atm (115141870): serine-protein kinase ATM isoform X1 [K04728; EC 2.7.11.1]
* 115141974: phosphatidylinositol 4,5-bisphosphate 3-kinase catalytic subunit beta isoform-like [K00922; EC 2.7.1.153]
* 115141982: RAC-beta serine/threonine-protein kinase [K04456; EC 2.7.11.1]
* ctsc (115142003): dipeptidyl peptidase 1 [K01275; EC 3.4.14.1]
* 115142173: diablo [K10522]
* 115142318: protein mono-ADP-ribosyltransferase PARP3-like [K10798; EC 2.4.2.-]
* 115142647: cathepsin L1-like isoform X1 [K01365; EC 3.4.22.15]
* 115142697: calpain-2 catalytic subunit-like [K03853; EC 3.4.22.53]
* 115142698: calpain-1 catalytic subunit-like [K01367; EC 3.4.22.52]
* 115142699: calpain-2 catalytic subunit-like [K03853; EC 3.4.22.53]
* 115143058: cathepsin Z-like [K08568; EC 3.4.18.1]
* 115143076: tubulin alpha chain-like [K07374]
* 115143077: tubulin alpha chain-like [K07374]
* 115143078: tubulin alpha-1C chain-like [K07374]
* itpr1 (115143109): inositol 1,4,5-trisphosphate receptor type 1 isoform X1 [K04958]
* 115143375: bcl-2-like protein 1 [K04570]
* 115143394: inositol 1,4,5-triphosphate receptor type 1 [K04958]
* 115143876: 3-phosphoinositide-dependent protein kinase 1-like [K06276; EC 2.7.11.1]
* 115143915: inhibitor of nuclear factor kappa-B kinase subunit alpha-like [K04467; EC 2.7.11.10]
* casp7 (115143950): caspase-7 isoform X1 [K04397; EC 3.4.22.60]
* 115144005: mitogen-activated protein kinase 8-like isoform X1 [K04440; EC 2.7.11.24]
* akt3a (115144345): RAC-gamma serine/threonine-protein kinase [K04456; EC 2.7.11.1]
* 115144806: cathepsin D-like [K01379; EC 3.4.23.5]
* 115144888: dual specificity mitogen-activated protein kinase kinase 2-like [K04369; EC 2.7.12.2]
* cts12 (115144972): cathepsin L1-like [K01365; EC 3.4.22.15]
* 115145189: growth arrest and DNA-damage-inducible protein [K04402]
* 115145247: mitogen-activated protein kinase 1-like [K04371; EC 2.7.11.24]
* 115145272: apoptosis regulator BAX-like isoform X1 [K02159]
* pik3r3b (115145315): phosphoinositide-3-kinase regulatory subunit alpha/beta/delta [K02649]
* ngfb (115145364): nerve growth factor, beta [K02582]
* 115145481: tumor necrosis factor ligand superfamily member 6-like [K04389]
* jun (115145482): transcription factor AP-1 [K04448]
* 115145810: caspase-3-like [K02187; EC 3.4.22.56]
* 115145893: cathepsin B-like [K01363; EC 3.4.22.1]
* 115145964: translation initiation factor 2 subunit 1 [K03237]
* 115146050: NF-kappa-B inhibitor alpha [K04734]
* 115146263: RAC-alpha serine/threonine-protein kinase [K04456; EC 2.7.11.1]
* 115146645: proto-oncogene protein c-fos [K04379]
* 115146824: mitogen-activated protein kinase 9-like [K04440; EC 2.7.11.24]
* 115146827: RAC-beta serine/threonine-protein kinase-like [K04456; EC 2.7.11.1]
* 115147014: growth arrest and DNA-damage-inducible protein [K04402]
* 115147015: growth arrest and DNA-damage-inducible protein [K04402]
* 115147095: spectrin alpha, non-erythrocytic (fodrin) [K06114]
* 115147151: tumor necrosis factor receptor superfamily member 10A-like [K04722]
* 115147159: phosphoinositide-3-kinase regulatory subunit alpha/beta/delta [K02649]
* 115147161: TNF receptor-associated factor 2-like [K03173; EC 2.3.2.27]

Compounds on the reference map, across all species:
Hydrogen peroxide; Calcium cation; Sphingosine; Phosphatidylinositol-3,4,5-trisphosphate

Related pathways:
* MAPK signaling pathway; Calcium signaling pathway; p53 signaling pathway; Protein processing in endoplasmic reticulum
